L-homocysteine biosynthesis in Aureicoccus marinus

Class: Amino-acid biosynthesis. Proteins placed by automatic annotation (unreviewed entries).

Sub-pathway: L-homocysteine from S-adenosyl-L-homocysteine
Step 1 of 1: adenosylhomocysteinase (EC 3.13.2.1). Genes: ahcY (BST99_12455, A0A2S7TA99)
  S-adenosyl-L-homocysteine + H2O = L-homocysteine + adenosine [RHEA:21708]
